Pyrimidine metabolism in Clostridia bacterium CIM:MAG 232 (metagenomic species pangenome msp_1021)
Subsystem of Gut microbiome atlas model msp_1021, a genome-scale metabolic model of Clostridia bacterium CIM:MAG 232 (metagenomic species pangenome msp_1021). It holds 45 reactions.
The model file names no subsystems; reactions are grouped by the subsystem or pathway that their identifiers have in BiGG, VMH, KEGG or MetaCyc, so a group may be only a fragment of its pathway.

- H2O + CMP <=> ribose-5-phosphate + Cytosine in the cytosol. Cytidine-5'-monophosphate phosphoribo(deoxyribo)hydrolase (EC 3.2.2.10), no gene assigned.
- Uracil + ribose-5-phosphate => H2O + Pseudouridine 5'-phosphate in the cytosol. Uracil hydro-lyase (adding D-ribose 5-phosphate) (EC 4.2.1.70), no gene assigned.
- H2O + H+ + Cytosine => NH3 + Uracil in the cytosol. Cytosine aminohydrolase (EC 3.5.4.1), no gene assigned.
- Uracil + PRPP => PPi + UMP in the cytosol. UMP:pyrophosphate phosphoribosyltransferase (EC 2.4.2.9), no gene assigned.
- ATP + UMP <=> ADP + UDP in the cytosol. ATP:nucleoside-phosphate phosphotransferase (EC 2.7.4.4, 2.7.4.14, 2.7.4.22, 2.7.4.-), no gene assigned.
- H2O + UMP => Phosphate + H+ + Uridine in the cytosol. Uridine 5'-monophosphate phosphohydrolase (EC 3.1.3.5, 3.1.3.5), no gene assigned.
- ATP + Uridine => ADP + UMP in the cytosol. ATP:uridine 5'-phosphotransferase (EC 2.7.1.48), no gene assigned.
- H+ + Orotidylic acid <=> CO2 + UMP in the cytosol. Orotidine-5'-phosphate carboxy-lyase (EC 4.1.1.23), no gene assigned.
- UTP + Uridine => UDP + UMP in the cytosol. UTP:uridine 5'-phosphotransferase (EC 2.7.1.48), no gene assigned.
- GTP + Uridine => GDP + UMP in the cytosol. GTP:uridine 5'-phosphotransferase (EC 2.7.1.48), no gene assigned.
- ITP + Uridine => IDP + UMP in the cytosol. ITP:uridine 5'-phosphotransferase (EC 2.7.1.48), no gene assigned.
- Phosphate + H+ + Uridine <=> Uracil + Ribose 1-phosphate in the cytosol. Uridine:orthophosphate ribosyltransferase (EC 2.4.2.2, 2.4.2.3), no gene assigned.
- Phosphate + H+ + Deoxyuridine <=> Uracil + deoxyribose-1-phosphate in the cytosol. deoxyuridine:orthophosphate 2-deoxy-D-ribosyltransferase (EC 2.4.2.1, 2.4.2.4, 2.4.2.23, 2.4.2.2), no gene assigned.
- Phosphate + H+ + Thymidine <=> Thymine + deoxyribose-1-phosphate in the cytosol. Thymidine:orthophosphate deoxyribosyltransferase (EC 2.4.2.4), no gene assigned.
- Phosphate + H+ + Cytidine <=> Cytosine + Ribose 1-phosphate in the cytosol. Cytidine:orthophosphate alpha-D-ribosyltransferase (EC 2.4.2.2), no gene assigned.
- dGTP + Uridine => UMP + dGDP in the cytosol. dGTP:uridine 5'-phosphotransferase (EC 2.7.1.48), no gene assigned.
- Uridine + dUTP => UMP + dUDP in the cytosol. dUTP:uridine 5'-phosphotransferase (EC 2.7.1.48), no gene assigned.
- ATP + dUMP <=> ADP + dUDP in the cytosol. ATP:dTMP phosphotransferase (EC 2.7.4.4, 2.7.4.9), no gene assigned.
- H2O + CMP => Phosphate + H+ + Cytidine in the cytosol. Cytidine-5'-monophosphate phosphohydrolase (EC 3.1.3.5, 3.1.3.5), no gene assigned.
- ATP + Cytidine => ADP + CMP in the cytosol. ATP:cytidine 5'-phosphotransferase (EC 2.7.1.48), no gene assigned.
- UTP + Cytidine => UDP + CMP in the cytosol. UTP:cytidine 5'-phosphotransferase (EC 2.7.1.48), no gene assigned.
- GTP + Cytidine => GDP + CMP in the cytosol. GTP:cytidine 5'-phosphotransferase (EC 2.7.1.48), no gene assigned.
- ITP + Cytidine => CMP + IDP in the cytosol. ITP:cytidine 5'-phosphotransferase (EC 2.7.1.48), no gene assigned.
- H2O + H+ + Cytidine => NH3 + Uridine in the cytosol. Cytidine aminohydrolase (EC 3.5.4.5), no gene assigned.
- dGTP + Cytidine => CMP + dGDP in the cytosol. dGTP:cytidine 5'-phosphotransferase (EC 2.7.1.48), no gene assigned.
- dUTP + Cytidine => CMP + dUDP in the cytosol. dUTP:cytidine 5'-phosphotransferase (EC 2.7.1.48), no gene assigned.
- ATP + CMP <=> ADP + CDP in the cytosol. ATP:CMP phosphotransferase (EC 2.7.4.14), no gene assigned.
- ATP + NH3 + UTP <=> ADP + Phosphate + CTP + 2 H+ in the cytosol. UTP:ammonia ligase(ADP-forming) (EC 6.3.4.2), no gene assigned.
- H2O + ATP + L-Glutamine + UTP => ADP + Phosphate + L-Glutamate + CTP + 2 H+ in the cytosol. UTP:ammonia ligase(ADP-forming) (EC 6.3.4.2), no gene assigned.
- H2O + H+ + 5-Methylcytosine => NH3 + Thymine in the cytosol. 5-Methylcytosine aminohydrolase (EC 3.5.4.1), no gene assigned.
- NADH + H+ + Orotate => NAD + S-Dihydroorotate in the cytosol. (S)-Dihydroorotate:(acceptor) oxidoreductase (EC 1.3.1.14, 1.3.99.11, 1.3.3.2), no gene assigned.
- H2O + S-Dihydroorotate <=> H+ + N-Carbamoyl-L-aspartate in the cytosol. (S)-Dihydroorotate amidohydrolase (EC 3.5.2.3), no gene assigned.
- ATP + dTMP <=> ADP + dTDP in the cytosol. ATP:dTMP phosphotransferase (EC 2.7.4.12, 2.7.4.9), no gene assigned.
- H2O + Hydrouracil => H+ + 3-Ureidopropanoate in the cytosol. 5,6-Dihydrouracil amidohydrolase (EC 3.5.2.2), no gene assigned.
- H2O + H+ + Deoxycytidine => NH3 + Deoxyuridine in the cytosol. Deoxycytidine aminohydrolase (EC 3.5.4.14, 3.5.4.5), no gene assigned.
- ATP + Deoxyuridine => ADP + dUMP in the cytosol. ATP:deoxyuridine 5'-phosphotransferase (EC 2.7.1.21), no gene assigned.
- H2O + dUMP => Phosphate + H+ + Deoxyuridine in the cytosol. 5'-nucleotidase (dUMP) (EC 3.1.3.5, 3.1.3.5), no gene assigned.
- H2O + Dihydrothymine => H+ + 3-Ureidoisobutyrate in the cytosol. 5,6-Dihydrothymine amidohydrolase (EC 3.5.2.2), no gene assigned.
- ATP + Pseudouridine => ADP + Pseudouridine 5'-phosphate in the cytosol. ATP:pseudouridine 5'-phosphotransferase (EC 2.7.1.83), no gene assigned.
- H2O + 2',3'-Cyclic UMP => 3'-UMP in the cytosol. 2',3'-Cyclic UMP 3'-nucleotidohydrolase (EC 3.1.4.16), no gene assigned.
- H2O + 3'-UMP => Phosphate + H+ + Uridine in the cytosol. Uridine 3'-monophosphate phosphohydrolase (EC 3.1.3.6), no gene assigned.
- H2O + 2',3'-Cyclic CMP => 3'-CMP in the cytosol. 2',3'-Cyclic CMP 3'-nucleotidohydrolase (EC 3.1.4.16), no gene assigned.
- H2O + 3'-CMP => Phosphate + H+ + Cytidine in the cytosol. Cytidine 3'-phosphate phosphohydrolase (EC 3.1.3.6), no gene assigned.
- UTP + trdrd => H2O + dUTP + trdox in the cytosol. Ribonucleotide reductase: UTP (EC 1.17.4.2), no gene assigned.
- H2O + dUTP => PPi + dUMP in the cytosol. dUTP nucleotidohydrolase (EC 3.6.1.19, 3.6.1.23), no gene assigned.